23S rRNA modification in Pseudobacter ginsenosidimutans Gsoil 221

Genome GCF_007970185.1 (Bacteroidota); 4 of 12 orthologous groups present.

- RlmH, 23S rRNA pseudoU1915 N3-methylase RlmH (COG1576; EC 2.1.1.177): FSB84_RS16980 (WP_130539121.1, 157 aa)
- RlmK, 23S rRNA G2069 N7-methylase RlmK or C1962 C5-methylase RlmI (COG1092; EC 2.1.1.264): FSB84_RS11240 (WP_130541464.1, 391 aa), FSB84_RS13780 (WP_130544375.1, 315 aa)
- RlmN, 23S rRNA A2503 and tRNA A37 adenine C2-methylase RlmN (COG0820; EC 2.1.1.192): FSB84_RS03175 (WP_130542939.1, 353 aa)
- RluA, 23S rRNA- or tRNA-specific pseudouridine synthase RluA (COG0564; EC 5.4.99.28;EC 5.4.99.29): FSB84_RS03185 (WP_130542938.1, 240 aa), FSB84_RS12625 (WP_225980060.1, 561 aa), FSB84_RS28415 (WP_130543846.1, 356 aa)
Not found in this genome: RlmE (COG0293), RlmF (COG3129), RlmJ (COG2961), RlmL (COG0116), RlmM (COG2933), RlhA (COG0826), MrnC (COG1939), YhaM (COG3481)
